Organism: Catagonus wagneri. Proteins placed by automatic annotation (unreviewed entries).

Sub-pathway: hypotaurine from L-cysteine
Step 1 of 2: cysteine dioxygenase (EC 1.13.11.20). Genes: CDO1 (A0A8C3YB78)
  L-cysteine + O2 = 3-sulfino-L-alanine + H(+) [RHEA:20441]

Pathway: taurine biosynthesis (organosulfur biosynthesis) in Catagonus wagneri.
